# Redox homeostasis > ascorbate-based redox regulation > ascorbate metabolism > L-galactose biosynthesis pathway > GDP-D-mannose-epimerase (GME)

Organism: Trochodendron aralioides
Source: MapMan bin assignment (PLAZA 5.0)

Genes assigned to this bin (4):
- TAR262G0003
- TAR362G0954
- TAR365G0726
- TAR636G0762

Identifier: 10.5.6.1.4
Parent bin: Redox homeostasis > ascorbate-based redox regulation > ascorbate metabolism > L-galactose biosynthesis pathway
